Organism: Eucalyptus grandis
Source: MapMan bin assignment (PLAZA 5.0)

Genes assigned to this bin (1):
- Eucgr.F00127

MapMan bin: Lipid metabolism > lipid trafficking > endoplasmic reticulum-plastid lipid transfer > lipid trafficking cofactor (TGD5)
Identifier: 5.8.2.4
Parent bin: Lipid metabolism > lipid trafficking > endoplasmic reticulum-plastid lipid transfer
